A KEGG organism pathway
Organism: Mycobacterium mantenii (Prokaryotes > Bacteria > Actinomycetota > Mycobacterium)
The steps and any description are KEGG's general ones. This genome's genes are matched to them by orthology.

## Reactions
  Benzoyl phosphate => Benzoate. Benzoyl phosphate + H2O <=> Benzoate + Orthophosphate (R01421, EC 3.6.1.7). Catalysed by acylphosphatase: acyP (MMAN_01630).
  4-Hydroxyphenylglyoxylate => 4-Hydroxybenzaldehyde. 4-Hydroxyphenylglyoxylate <=> 4-Hydroxybenzaldehyde + CO2 (R02672, EC 4.1.1.7). Catalysed by benzoylformate decarboxylase: MMAN_37990.
  Parathion => Paraoxon. Parathion + [Reduced NADPH---hemoprotein reductase] + Oxygen <=> Paraoxon + [Oxidized NADPH---hemoprotein reductase] + Sulfur + H2O (R05259, EC 1.14.14.1). Catalysed by cytochrome P450 / NADPH-cytochrome P450 reductase: MMAN_56760.
  Hydroxylaminobenzene => 2-Aminophenol. 2-Aminophenol <=> Hydroxylaminobenzene (R05383, EC 5.4.4.1). Catalysed by (hydroxyamino)benzene mutase: MMAN_30450.
  alpha-Oxo-benzeneacetic acid => Benzaldehyde. alpha-Oxo-benzeneacetic acid <=> Benzaldehyde + CO2 (R01764, EC 4.1.1.7). Catalysed by benzoylformate decarboxylase: MMAN_37990.
  Crotonoyl-CoA => (S)-3-Hydroxybutanoyl-CoA. (S)-3-Hydroxybutanoyl-CoA <=> Crotonoyl-CoA + H2O (R03026, EC 4.2.1.17). Catalysed by enoyl-CoA hydratase: echA17 (MMAN_00530), echA12 (MMAN_07070), echA14 (MMAN_24200), echA8 (MMAN_54270).
  Thiobenzamide => Thiobenzamide S-oxide. Thiobenzamide + Oxygen + NADPH + H+ <=> Thiobenzamide S-oxide + NADP+ + H2O (R07836, EC 1.14.13.-). Catalysed by monooxygenase: ethA (MMAN_44290).
  Thiobenzamide S-oxide => Thiobenzamide S,S-dioxide. Thiobenzamide S-oxide + NADPH + H+ + Oxygen <=> Thiobenzamide S,S-dioxide + NADP+ + H2O (R07837, EC 1.14.13.-). Catalysed by monooxygenase: ethA.
  Benzonitrile => Benzoate. Benzonitrile + 2 H2O <=> Benzoate + Ammonia (R05591, EC 3.5.5.1). Catalysed by nitrilase: MMAN_28430.
  Benzamide => Benzoate. Benzamide + H2O <=> Benzoate + Ammonia (R05590, EC 3.5.1.4). Catalysed by amidase: amiC (MMAN_02060), amiA2 (MMAN_20420), amiB2 (MMAN_26540), MMAN_48810.

This pathway is Aminobenzoate degradation - Mycobacterium mantenii.
KEGG pathway mman00627
Class: Metabolism > Xenobiotics biodegradation and metabolism
